Upstream protein: NR1H2
Organism: Homo sapiens
Modification: phosphorylation
Evidence: text mining, prediction, high-throughput screens or automatic expansion of pathway diagrams; not curated as such by hand; the effect may be indirect
Protein name: Oxysterols receptor LXR-beta

Proteins and sites reported downstream:
- ATR: Ser435 [REACH; PMID 24950377, 26168232]